DNA replication in Microbacterium mitrae

Class: Genetic information processing. Proteins placed by automatic annotation (unreviewed entries).

Member: ribonucleoside-diphosphate reductase (EC 1.17.4.1). Genes: nrdE (FVP60_07355, A0A5C8HNA7), nrdF (FVP60_07365, A0A5C8HNV6)
  a 2'-deoxyribonucleoside 5'-diphosphate + [thioredoxin]-disulfide + H2O = a ribonucleoside 5'-diphosphate + [thioredoxin]-dithiol [RHEA:23252]
